MapMan bin: Cell cycle organisation > mitosis and meiosis > meiotic recombination > meiotic crossover > class I interference-sensitive crossover pathway
Species: Populus trichocarpa
Database: MapMan bin assignment (PLAZA 5.0)
Identifier: 13.3.5.5.1
Parent bin: Cell cycle organisation > mitosis and meiosis > meiotic recombination > meiotic crossover
Child terms with annotated genes: Cell cycle organisation > mitosis and meiosis > meiotic recombination > meiotic crossover > class I interference-sensitive crossover pathway > DNA helicase (RCK/MER3) (1); Cell cycle organisation > mitosis and meiosis > meiotic recombination > meiotic crossover > class I interference-sensitive crossover pathway > MSH4-MSH5 Holliday junction stabilizing heterodimer (2); Cell cycle organisation > mitosis and meiosis > meiotic recombination > meiotic crossover > class I interference-sensitive crossover pathway > transverse filament protein of synaptonemal complex (ZYP1/ZIP1) (1); Cell cycle organisation > mitosis and meiosis > meiotic recombination > meiotic crossover > class I interference-sensitive crossover pathway > SHOC1-PTD heterodimer (2); Cell cycle organisation > mitosis and meiosis > meiotic recombination > meiotic crossover > class I interference-sensitive crossover pathway > accessory protein (SPO22/ZIP4) (1); Cell cycle organisation > mitosis and meiosis > meiotic recombination > meiotic crossover > class I interference-sensitive crossover pathway > double Holliday junction resolving protein (MLH3) (1); Cell cycle organisation > mitosis and meiosis > meiotic recombination > meiotic crossover > class I interference-sensitive crossover pathway > pachytene checkpoint protein (PCH2/CRC1) (2); Cell cycle organisation > mitosis and meiosis > meiotic recombination > meiotic crossover > class I interference-sensitive crossover pathway > accessory protein (HEI10/ZIP3) (2); Cell cycle organisation > mitosis and meiosis > meiotic recombination > meiotic crossover > class I interference-sensitive crossover pathway > accessory protein (BVF1) (2)

Cell cycle organisation > mitosis and meiosis > meiotic recombination > meiotic crossover > class I interference-sensitive crossover pathway > DNA helicase (RCK/MER3) (1):
- LOC7487861 (DExH-box ATP-dependent RNA helicase DExH17)

Cell cycle organisation > mitosis and meiosis > meiotic recombination > meiotic crossover > class I interference-sensitive crossover pathway > MSH4-MSH5 Holliday junction stabilizing heterodimer (2):
LOC18094605, LOC7483629

Cell cycle organisation > mitosis and meiosis > meiotic recombination > meiotic crossover > class I interference-sensitive crossover pathway > transverse filament protein of synaptonemal complex (ZYP1/ZIP1) (1):
LOC7495154

Cell cycle organisation > mitosis and meiosis > meiotic recombination > meiotic crossover > class I interference-sensitive crossover pathway > SHOC1-PTD heterodimer (2):
- LOC7484382 (protein SHORTAGE IN CHIASMATA 1)
- LOC7459110 (protein PARTING DANCERS)

Cell cycle organisation > mitosis and meiosis > meiotic recombination > meiotic crossover > class I interference-sensitive crossover pathway > accessory protein (SPO22/ZIP4) (1):
LOC7469368

Cell cycle organisation > mitosis and meiosis > meiotic recombination > meiotic crossover > class I interference-sensitive crossover pathway > double Holliday junction resolving protein (MLH3) (1):
- LOC7492129 (DNA mismatch repair protein MLH3)

Cell cycle organisation > mitosis and meiosis > meiotic recombination > meiotic crossover > class I interference-sensitive crossover pathway > pachytene checkpoint protein (PCH2/CRC1) (2):
- LOC7457781 (pachytene checkpoint protein 2 homolog)
- LOC7458059 (pachytene checkpoint protein 2 homolog)

Cell cycle organisation > mitosis and meiosis > meiotic recombination > meiotic crossover > class I interference-sensitive crossover pathway > accessory protein (HEI10/ZIP3) (2):
- LOC112323319 (E3 ubiquitin-protein ligase CCNB1IP1 homolog)
- LOC18095415 (E3 ubiquitin-protein ligase CCNB1IP1 homolog)

Cell cycle organisation > mitosis and meiosis > meiotic recombination > meiotic crossover > class I interference-sensitive crossover pathway > accessory protein (BVF1) (2):
Potri.002G053801 LOC7464831
